Pathway: Aminobenzoate degradation - Phaeobacter gallaeciensis DSM 26640
KEGG pathway pgd00627
Organism: Phaeobacter gallaeciensis DSM 26640 (Prokaryotes > Bacteria > Alphaproteobacteria > Phaeobacter)
Derived from the reference map by orthology, which does not show that the pathway is active here.
Class: Metabolism > Xenobiotics biodegradation and metabolism

## Reactions
* Anthranilate => Anthraniloyl-CoA. ATP + Anthranilate + CoA <=> AMP + Diphosphate + Anthraniloyl-CoA (R00982, EC 6.2.1.32). Catalysed by 2-aminobenzoate-CoA ligase: Gal_01048.
* Anthraniloyl-CoA => 2-Amino-5-oxocyclohex-1-enecarbonyl-CoA. Anthraniloyl-CoA + Oxygen + 2 NADH + 2 H+ <=> 2-Amino-5-oxocyclohex-1-enecarbonyl-CoA + H2O + 2 NAD+ (R03998, EC 1.14.13.40). Catalysed by anthraniloyl-CoA monooxygenase: Gal_01043.
* Anthraniloyl-CoA => 2-Amino-5-oxocyclohex-1-enecarbonyl-CoA. Anthraniloyl-CoA + Oxygen + 2 NADPH + 2 H+ <=> 2-Amino-5-oxocyclohex-1-enecarbonyl-CoA + H2O + 2 NADP+ (R03999, EC 1.14.13.40). Catalysed by anthraniloyl-CoA monooxygenase: Gal_01043.
* Benzonitrile => Benzamide. Benzonitrile + H2O <=> Benzamide (R05596, EC 4.2.1.84). Catalysed by nitrile hydratase subunit alpha: Gal_01003; nitrile hydratase subunit beta: Gal_01004.
* Benzamide => Benzoate. Benzamide + H2O <=> Benzoate + Ammonia (R05590, EC 3.5.1.4). Catalysed by amidase: Gal_01373, Gal_02216.
